Organism: Staphylococcus massiliensis S46. Proteins placed by automatic annotation (unreviewed entries).

Sub-pathway: 1-deoxy-D-xylulose 5-phosphate from D-glyceraldehyde 3-phosphate and pyruvate
Step 1 of 1: 1-deoxy-D-xylulose-5-phosphate synthase (EC 2.2.1.7). Genes: dxs (C273_03120, K9B4X2)
  D-glyceraldehyde 3-phosphate + pyruvate + H(+) = 1-deoxy-D-xylulose 5-phosphate + CO2 [RHEA:12605]

Pathway: 1-deoxy-D-xylulose 5-phosphate biosynthesis (metabolic intermediate biosynthesis) in Staphylococcus massiliensis S46.
